Molybdopterin biosynthesis in Desulfovibrio piger

Class: Cofactor biosynthesis. Proteins placed by automatic annotation (unreviewed entries).

Member: molybdopterin synthase (EC 2.8.1.12). Genes: DESPIGER_1289 (A0A1K1LEL1)
  2 [molybdopterin-synthase sulfur-carrier protein]-C-terminal-Gly-aminoethanethioate + cyclic pyranopterin phosphate + H2O = molybdopterin + 2 [molybdopterin-synthase sulfur-carrier protein]-C-terminal Gly-Gly + 2 H(+) [RHEA:26333]
Member: molybdopterin molybdotransferase (EC 2.10.1.1). Genes: DESPIGER_0124 (A0A1K1LBD6), DESPIGER_1814 (A0A1K1LG00), DESPIGER_1815 (A0A1K1LG13)
  adenylyl-molybdopterin + molybdate = Mo-molybdopterin + AMP + H(+) [RHEA:35047]
Member: GTP 3',8-cyclase (EC 4.1.99.22). Genes: DESPIGER_2594 (A0A1K1LI90)
  GTP + AH2 + S-adenosyl-L-methionine = (8S)-3',8-cyclo-7,8-dihydroguanosine 5'-triphosphate + 5'-deoxyadenosine + L-methionine + A + H(+) [RHEA:49576]
Member: cyclic pyranopterin monophosphate synthase (EC 4.6.1.17). Genes: moaC (DESPIGER_1562, A0A1K1LFC6)
  (8S)-3',8-cyclo-7,8-dihydroguanosine 5'-triphosphate = cyclic pyranopterin phosphate + diphosphate [RHEA:49580]
